GDP-L-fucose biosynthesis via de novo pathway in Thermogemmata fonticola

Class: Nucleotide-sugar biosynthesis. Proteins placed by automatic annotation (unreviewed entries).

Sub-pathway: GDP-L-fucose from GDP-alpha-D-mannose
Step 2 of 2: GDP-L-fucose synthase (EC 1.1.1.271). Genes: fcl (H0921_04715, A0A7V8VCW9)
  GDP-beta-L-fucose + NADP(+) = GDP-4-dehydro-alpha-D-rhamnose + NADPH + H(+) [RHEA:18885]
